Organism: Setaria italica
Source: MapMan bin assignment (PLAZA 5.0)

Genes assigned to this bin (2):
- Seita.1G186700
- Seita.7G294100

MapMan bin: Cellular respiration > oxidative phosphorylation > cytochrome c reductase complex > component QCR6
Identifier: 2.4.3.5
Parent bin: Cellular respiration > oxidative phosphorylation > cytochrome c reductase complex
